Regulon: LOC104813873 targets
Species: Tarenaya hassleriana
Database: PlantRegMap
Product: myb-related protein 306-like
Method: promoter motif matches that lie in conserved elements or pass the FunTFBS conservation filter

Targets with a functional binding site (FunTFBS) (23):
LOC104800663, LOC104802863, LOC104824661, LOC104814801, LOC104809494, LOC104804503, LOC104825874, LOC104801367, TRNAQ-CUG, LOC104820401, LOC104799593, LOC104809302, LOC104820061, LOC104819352, LOC104821549, LOC104820023, LOC104807502, LOC104823741, LOC104819353, LOC104822509, LOC104825547, LOC104804009, LOC104806494

Targets with a motif in a conserved element (174):
LOC104798340, LOC104798432, LOC104798544, LOC104798578, LOC104799035, LOC104799612, LOC104799725, LOC104799936, LOC104800098, LOC104800572, LOC104800978, LOC104800991, LOC104801041, LOC104801114, LOC104801211, LOC104801268, LOC104801382, LOC104801383, LOC104801416, LOC104801439, LOC104801587, LOC104801700, LOC104801791, LOC104802102, LOC104802127,
LOC104802215, LOC104802316, LOC104802405, LOC104802718, LOC104802796, LOC104803272, LOC104803514, LOC104803523, LOC104803595, LOC104803622, LOC104803899, LOC104804187, LOC104804336, LOC104804367, LOC104804449, LOC104804626, LOC104804819, LOC104805216, LOC104805263, LOC104805469, LOC104805470, LOC104806142, LOC104806281, LOC104806289, LOC104806492,
LOC104806522, LOC104806626, LOC104807131, LOC104807458, LOC104807795, LOC104808228, LOC104808296, LOC104808453, LOC104808841, LOC104808842, LOC104808905, LOC104809091, LOC104809320, LOC104809368, LOC104809584, LOC104810298, LOC104810303, LOC104810535, LOC104811022, LOC104811597, LOC104811695, LOC104811813, LOC104811974, LOC104812459, LOC104812486,
LOC104812509, LOC104812824, LOC104812827, LOC104812880, LOC104813492, LOC104813730, LOC104813971, LOC104813972, LOC104814090, LOC104814220, LOC104814268, LOC104814317, LOC104814395, LOC104814396, LOC104814741, LOC104815076, LOC104815126, LOC104815271, LOC104815732, LOC104815735, LOC104815872, LOC104815923, LOC104816210, LOC104816267, LOC104816341,
LOC104816513, LOC104816544, LOC104816566, LOC104817203, LOC104817566, LOC104817648, LOC104817726, LOC104817754, LOC104817770, LOC104818193, LOC104818493, LOC104818542, LOC104818616, LOC104818658, LOC104818841, LOC104819140, LOC104819356, LOC104819497, LOC104819685, LOC104819901, LOC104820145, LOC104820150, LOC104820636, LOC104820694, LOC104820786,
LOC104820801, LOC104820812, LOC104820920, LOC104820922, LOC104820968, LOC104821048, LOC104821106, LOC104821171, LOC104821339, LOC104821465, LOC104821767, LOC104821776, LOC104821958, LOC104822086, LOC104822401, LOC104822404, LOC104822720, LOC104822815, LOC104823125, LOC104823299, LOC104823354, LOC104823458, LOC104823542, LOC104823894, LOC104823905,
LOC104824123, LOC104824368, LOC104824508, LOC104824858, LOC104824935, LOC104825579, LOC104825651, LOC104825889, LOC104825914, LOC104826218, LOC104826354, LOC104826419, LOC104826823, LOC104826930, LOC104826940, LOC104826985, LOC104827138, LOC104827155, LOC104827296, LOC104827359, LOC104827509, LOC104827584, LOC104827607, TRNAH-GUG
